Biotin metabolism - Allofrancisella heilbronnii W12-1067
KEGG pathway ahei00780
Organism: Allofrancisella heilbronnii W12-1067
Derived from the reference map by orthology, which does not show that the pathway is active here.
Only part of this genome's gene assignments is listed here.
Class: Metabolism > Metabolism of cofactors and vitamins

Biotin (vitamin H or vitamin B7) is the essential cofactor of biotin-dependent carboxylases, such as pyruvate carboxylase and acetyl-CoA carboxylase. Mammals cannot synthesize biotin, while in bacteria, fungi, and plants it is synthesized from pimelate thioester through different pathways. In E. coli and many organisms, pimelate thioester is derived from malonyl-ACP. The pathway starts with the methylation to malonyl-ACP methyl ester, followed by the fatty acid chain elongation cycle to form pimeloyl-ACP methyl ester, which is then demethylated to form pimeloyl-ACP. Pimeloyl-ACP is converted to biotin through the final four steps in the biotin bicyclic ring assembly, which are conserved among biotin-producing organisms. In B. subtilis, biotin is derived from pimeloyl-ACP formed by oxidative cleavage of long-chain acyl-ACPs. Some bacteria synthesize biotin from pimeloyl-CoA derived from pimelate. Biotin is covalently attached to biotin-dependent carboxylase by biotin protein ligase, also known as holocarboxylase synthase in mammals, to form an active holocarboxylase. After degradation of the biotinylated carboxylase into biocytin, it is further degraded by biotinidase to release free biotin, which is recycled in holocarboxylase synthesis. Biotin is catabolized by beta-oxidation of the valeric acid side chain or oxidation of sulfur in the heterocyclic ring.

## Reactions
  Malonyl-[acp] methyl ester => 3-Ketoglutaryl-[acp] methyl ester. Malonyl-[acp] methyl ester + Malonyl-[acyl-carrier protein] <=> 3-Ketoglutaryl-[acp] methyl ester + CO2 + Acyl-carrier protein (R10115, EC 2.3.1.179). Catalysed by 3-oxoacyl-[acyl-carrier-protein] synthase II: fabF (FRA_05925).
  Enoylglutaryl-[acp] methyl ester => Glutaryl-[acp] methyl ester. Enoylglutaryl-[acp] methyl ester + NADPH + H+ <=> Glutaryl-[acp] methyl ester + NADP+ (R10118, EC 1.3.1.10). Catalysed by enoyl-[acyl-carrier protein] reductase I: FRA_04825.
  Glutaryl-[acp] methyl ester => 3-Ketopimeloyl-[acp] methyl ester. Glutaryl-[acp] methyl ester + Malonyl-[acyl-carrier protein] <=> 3-Ketopimeloyl-[acp] methyl ester + CO2 + Acyl-carrier protein (R10119, EC 2.3.1.179). Catalysed by 3-oxoacyl-[acyl-carrier-protein] synthase II: fabF.
  Enoylpimeloyl-[acp] methyl ester => Pimeloyl-[acyl-carrier protein] methyl ester. Enoylpimeloyl-[acp] methyl ester + NADPH + H+ <=> Pimeloyl-[acyl-carrier protein] methyl ester + NADP+ (R10122, EC 1.3.1.10). Catalysed by enoyl-[acyl-carrier protein] reductase I: FRA_04825.
